L-proline degradation into L-glutamate in Chitinimonas arctica

Class: Amino-acid degradation. Proteins placed by automatic annotation (unreviewed entries).

Sub-pathway: L-glutamate from L-proline
Step 2 of 2: L-glutamate gamma-semialdehyde dehydrogenase (EC 1.2.1.88); proline dehydrogenase (EC 1.5.5.2). Genes: putA (FNU76_18190, A0A516SIZ0)
  L-glutamate 5-semialdehyde + NAD(+) + H2O = L-glutamate + NADH + 2 H(+) [RHEA:30235]
  L-proline + a quinone = (S)-1-pyrroline-5-carboxylate + a quinol + H(+) [RHEA:23784]
